MapMan bin: DNA damage response > nonhomologous end-joining (NHEJ) repair > Ku70-Ku80 helicase complex > component KU70
Species: Zoysia japonica ssp. nagirizaki
Database: MapMan bin assignment (PLAZA 5.0)
Identifier: 14.4.1.1
Parent bin: DNA damage response > nonhomologous end-joining (NHEJ) repair > Ku70-Ku80 helicase complex

Genes assigned to this bin (1):
- Zjn_sc00030.1.g02290.1.am.mkhc
